Organism: Miscanthus sinensis
Source: MapMan bin assignment (PLAZA 5.0)

Genes assigned to this bin (2):
- Misin11G239000
- Misin12G258700

MapMan bin: RNA processing > RNA modification > adenosine deamination > tRNA adenosine deaminase (TAD1)
Identifier: 16.5.1.1
Parent bin: RNA processing > RNA modification > adenosine deamination
